A KEGG organism pathway
Organism: Microcystis sp. MC19 (Prokaryotes > Bacteria > Cyanobacteriota > Microcystis)
Projected from a reference pathway through KEGG orthologs, so not all of it need apply to this organism.
Only part of this genome's gene assignments is listed here.

[Genes]
B5D77_12470: sulfurtransferase [K01011; EC 2.8.1.1, 2.8.1.2]
B5D77_19395: molybdopterin synthase sulfur carrier subunit [K03636]
B5D77_11685: cyclic pyranopterin monophosphate synthase MoaC [K03637; EC 4.6.1.17]
B5D77_08075: molybdenum cofactor biosynthesis protein [K03638; EC 2.7.7.75]

The pathway described above: Sulfur relay system - Microcystis sp. MC19
KEGG pathway miq04122
Class: Genetic Information Processing > Folding, sorting and degradation
